Organism: Mus musculus (translated from human by orthology)

Regulation collected from pathway and interaction resources:
1. Foxp3 (Forkhead box protein P3) regulates transcription of [this gene product] [HTRIdb; PMID 20554955]

Target: Or4a39
Identifier: Q8VG59